# Protein modification > phosphorylation > protein serine/threonine phosphatase superfamily > PPM/PP2C Mn/Mg-dependent phosphatase families > clade B phosphatase

Organism: Pisum sativum
Source: MapMan bin assignment (PLAZA 5.0)

Genes assigned to this bin (5):
Psat0s7911g0040, Psat6g000640, Psat0s7054g0040, Psat5g155400, Psat2g057200

Identifier: 18.4.25.2.2
Parent bin: Protein modification > phosphorylation > protein serine/threonine phosphatase superfamily > PPM/PP2C Mn/Mg-dependent phosphatase families
